Organism: Parasedimentitalea marina W43, genome GCF_004006175.1 (Alphaproteobacteria); 1 of 14 orthologous groups of one pathway present.

- ArlK, Pre-archaellin peptidase ArlK/FlaK/PibD, includes N-terminal A24 peptidase domain (COG6082): EBB79_RS21905 (WP_164860861.1, 168 aa)
Not found in this genome: ArlA (COG1681), ArlJ (COG1955), ArlH (COG2874), ArlD (COG3351), ArlC (COG3352), ArlF (COG3353), ArlG (COG3354), AbfR1 (COG3355), ArnR (COG4742), ArlX (COG6090), CheF (COG2469), EarA (COG3373), TbsP (COG6084)

Pathway or system: Archaella.
